Organism: Cucumis melo
Source: MuskmelonCyc enzyme list, placed on PMN pathways by enzyme name (computationally predicted pathway/genome database)

Steps:
1. laurate + NADH + dioxygen + H+ => 12-hydroxylaurate + NAD+ + H2O (EC 1.14.13)
   no enzyme is linked to this step in the database
2. laurate + NADPH + dioxygen + H+ => 11-hydroxydodecanoate + NADP+ + H2O (EC 1.14.13)
   enzyme: laurate 11-monooxygenase, encoded by MELO3C001005.2, MELO3C027907.2, MELO3C009425.2

Genes (3): MELO3C001005.2, MELO3C027907.2, MELO3C009425.2

Pathway name: ω- hydroxylation of laurate

Identifier: PWY-6468
Pathway class: Unusual Fatty Acid Biosynthesis
Evidence in the reference record: computational

Summary (from the reference record of this pathway):
Omega fatty acids are hypothesized to play a role in cell signaling processes. They also present an alternate route for fatty acid metabolism. Mammalian omega hydroxylases such as the ones in rat and humans have shown to be responsible for the metabolism of arachidonic acid to its omega hydroxy derivatives reviewed here [PMID 11513330]. Fatty acid monooxygenases found in tubers were speculated to play a part in plant defense, as they form suberin. Their role in suberization during wound healing in tubers was demonstrated in studies conducted in 1978 [PMID 16662431], [PMID 710415]. Subsequently omega fatty acid hydroxylases have been demonstrated to play a role in plant defense in the model plant Arabidopsis [PMID 17868380]. Vicia sativa seedlings hydroxylate ω-1 laurate exclusively at the methyl terminus, and this has helped in the development of an experimental system to study the stereochemistry and regioselectivity of fatty acid hydroxylases. A single cytochrome P-450 isoenzyme from Vicia sativa microsomes are able to ω-hydroxylaurate and in-chain unsaturated analogs, and to epoxygenate 11-dodecenoic acid [PMID 1543735]. 11-Dodecynoic acid is a potent and specific inactivator of Vicia sativa [PMID 3341756] and Helianthus tuberosus lauric ω-hydroxylases [PMID 6742847].
